L-lysine biosynthesis via AAA pathway in Erysiphe necator

Class: Amino-acid biosynthesis. Proteins placed by automatic annotation (unreviewed entries).

Sub-pathway: L-alpha-aminoadipate from 2-oxoglutarate
Step 1 of 5: homocitrate synthase (EC 2.3.3.14). Genes: EV44_g2840 (A0A0B1P3P5)
  acetyl-CoA + 2-oxoglutarate + H2O = (2R)-homocitrate + CoA + H(+) [RHEA:12929]
Step 3 of 5: homoaconitate hydratase (EC 4.2.1.36). Genes: EV44_g1542 (A0A0B1P0I7)
  (2R,3S)-homoisocitrate = cis-homoaconitate + H2O [RHEA:15485]

Sub-pathway: L-lysine from L-alpha-aminoadipate (fungal route)
Step 1 of 3: L-aminoadipate-semialdehyde dehydrogenase (EC 1.2.1.31); L-2-aminoadipate reductase (EC 1.2.1.95). Genes: EV44_g0647 (A0A0B1PAB1)
  (S)-2-amino-6-oxohexanoate + NADP(+) + H2O = L-2-aminoadipate + NADPH + 2 H(+) [RHEA:12304]
  (S)-2-amino-6-oxohexanoate + NAD(+) + H2O = L-2-aminoadipate + NADH + 2 H(+) [RHEA:12308]
  (S)-2-amino-6-oxohexanoate + AMP + diphosphate + NADP(+) = L-2-aminoadipate + NADPH + ATP + H(+) [RHEA:46936]
Step 3 of 3: saccharopine dehydrogenase (NAD(+), L-lysine-forming) (EC 1.5.1.7). Genes: EV44_g1497 (A0A0B1P911)
  L-saccharopine + NAD(+) + H2O = L-lysine + 2-oxoglutarate + NADH + H(+) [RHEA:12440]
